Central Metabolism in Nocardia harenae NBRC 108248
Subsystem of EMBL GEMs Nocardia harenae NBRC 108248, a genome-scale metabolic model of Nocardia harenae NBRC 108248. It holds 3 reactions and 4 genes.
The model file names no subsystems; reactions are grouped by the subsystem or pathway that their identifiers have in BiGG, VMH, KEGG or MetaCyc, so a group may be only a fragment of its pathway.

- H+ + NADPH + Succinic semialdehyde ⇌ Gamma-hydroxybutyrate + NADP+ in the cytosol. Gamma-hydroxybutyrate dehydrogenase (NADPH) (EC 1.1.1.-, 1.1.1.), encoded by WP_067660225.1.
- Acetoacetate + Succinyl-CoA → Acetoacetyl-CoA + Succinate in the cytosol. 3-oxoacid CoA-transferase (Succinyl-CoA: acetoacetate) (EC 2.8.3.5), encoded by WP_084505769.1.
- ATP + Phosphate + Pyruvate → AMP + H+ + Phosphoenolpyruvate + Diphosphate in the cytosol. Pyruvate,phosphate dikinase. (EC 2.7.9.1), encoded by WP_067650362.1 or WP_067656528.1.